protein ubiquitination in Globisporangium ultimum
Subsystem of 16bestgem Pythium ultimum, a genome-scale metabolic model of Globisporangium ultimum. It holds 5 reactions and 326 genes.

1. RXN-15556
   an [E1 ubiquitin-activating enzyme]-S-ubiquitinyl-L-cysteine + an [E2 ubiquitin-conjugating enzyme]-L-cysteine -> an [E1 ubiquitin-activating enzyme]-L-cysteine + an [E2 ubiquitin-conjugating enzyme]-S-ubiquitinyl-L-cysteine  (cytosol)
   Genes: (PYU1_T011253) or (PYU1_T000879) or (PYU1_T004150) or (PYU1_T002359 and PYU1_T002356) or (PYU1_T004247) or (PYU1_T012091) or (PYU1_T010610) or (PYU1_T012537) or (PYU1_T008759) or (PYU1_T004117) or (PYU1_T010303) or (PYU1_T014413) or (PYU1_T011049) or (PYU1_T005980) or (PYU1_T007938) or (PYU1_T012467) or (PYU1_T004556 and PYU1_T005762 and PYU1_T002708 and PYU1_T010716 and PYU1_T014538 and PYU1_T004581 and PYU1_T010564 and PYU1_T005646 and PYU1_T004553 and PYU1_T000836) or (PYU1_T012210) or (PYU1_T010651) or (PYU1_T011787) or (PYU1_T005426) or (PYU1_T008760) or (PYU1_T002356) or (PYU1_T001073) or (PYU1_T002359) or (PYU1_T011263) or (PYU1_T011254) or (PYU1_T004151) or (PYU1_T004211) or (PYU1_T002182 and PYU1_T008886 and PYU1_T002181) or (PYU1_T005572) or (PYU1_T004491)

2. RXN-15559
   an [E2 ubiquitin-conjugating enzyme]-S-ubiquitinyl-L-cysteine + a [HECT-type E3 ubiquitin transferase]-L-cysteine -> an [E2 ubiquitin-conjugating enzyme]-L-cysteine + a [HECT-type E3 ubiquitin transferase]-S-ubiquitinyl-L-cysteine  (cytosol)
   Genes: (PYU1_T002621) or (PYU1_T011319) or (PYU1_T013085 and PYU1_T013086) or (PYU1_T013057) or (PYU1_T013436) or (PYU1_T007654) or (PYU1_T013435 and PYU1_T000765 and PYU1_T008666) or (PYU1_T005193) or (PYU1_T002929 and PYU1_T010945 and PYU1_T002928) or (PYU1_T006385) or (PYU1_T011080) or (PYU1_T012210) or (PYU1_T006221) or (PYU1_T004556 and PYU1_T005762 and PYU1_T002708 and PYU1_T010716 and PYU1_T014538 and PYU1_T004581 and PYU1_T010564 and PYU1_T005646 and PYU1_T004553 and PYU1_T000836) or (PYU1_T013823) or (PYU1_T011534) or (PYU1_T004211) or (PYU1_T008669 and PYU1_T013632) or (PYU1_T002647) or (PYU1_T002182 and PYU1_T008886 and PYU1_T002181) or (PYU1_T013631) or (PYU1_T013447 and PYU1_T013446) or (PYU1_T009707) or (PYU1_T012721) or (PYU1_T010631) or (PYU1_T010171) or (PYU1_T010359) or (PYU1_T000763) or (PYU1_T005198) or (PYU1_T005462) or (PYU1_T011996 and PYU1_T011993 and PYU1_T012022 and PYU1_T011994 and PYU1_T012006 and PYU1_T012031 and PYU1_T012028 and PYU1_T012018 and PYU1_T011992 and PYU1_T011997 and PYU1_T012011 and PYU1_T012010 and PYU1_T012000 and PYU1_T012029 and PYU1_T005652 and PYU1_T012020 and PYU1_T012015 and PYU1_T012033 and PYU1_T011995 and PYU1_T005651) or (PYU1_T011131) or (PYU1_T005194 and PYU1_T002495) or (PYU1_T000570) or (PYU1_T009557) or (PYU1_T011533) or (PYU1_T005461) or (PYU1_T000801) or (PYU1_T005652 and PYU1_T011992) or (PYU1_T013447) or (PYU1_T009404) or (PYU1_T005907) or (PYU1_T012029 and PYU1_T012028 and PYU1_T012020 and PYU1_T012018 and PYU1_T012022 and PYU1_T012015 and PYU1_T012033 and PYU1_T012010 and PYU1_T012011 and PYU1_T012000 and PYU1_T012006 and PYU1_T012031) or (PYU1_T010716) or (PYU1_T005646 and PYU1_T000836) or (PYU1_T004955) or (PYU1_T012717) or (PYU1_T007351) or (PYU1_T010564) or (PYU1_T005762) or (PYU1_T004581) or (PYU1_T004553) or (PYU1_T002708) or (PYU1_T014538) or (PYU1_T004556) or (PYU1_T011993 and PYU1_T011996 and PYU1_T011995 and PYU1_T011994 and PYU1_T011997) or (PYU1_T002562) or (PYU1_T012034) or (PYU1_T011999) or (PYU1_T012016) or (PYU1_T012021) or (PYU1_T012719) or (PYU1_T011998) or (PYU1_T000837) or (PYU1_T011653) or (PYU1_T009373) or (PYU1_T005463) or (PYU1_T012026) or (PYU1_T012008) or (PYU1_T012009) or (PYU1_T011648) or (PYU1_T012017) or (PYU1_T003564) or (PYU1_T012032) or (PYU1_T012013) or (PYU1_T000145) or (PYU1_T012024) or (PYU1_T006956) or (PYU1_T005905) or (PYU1_T012023) or (PYU1_T013687) or (PYU1_T012014)

3. RXN-15560
   a [HECT-type E3 ubiquitin transferase]-S-ubiquitinyl-L-cysteine + a [protein]-L-lysine -> a [HECT-type E3 ubiquitin transferase]-L-cysteine + a [protein]-N6-monoubiquitinyl-L-lysine + H+  (cytosol)
   Genes: (PYU1_T013057) or (PYU1_T002647) or (PYU1_T002929 and PYU1_T010945 and PYU1_T002928) or (PYU1_T012210) or (PYU1_T011319) or (PYU1_T013631) or (PYU1_T013085 and PYU1_T013086) or (PYU1_T006221) or (PYU1_T002621) or (PYU1_T004556 and PYU1_T005762 and PYU1_T002708 and PYU1_T010716 and PYU1_T014538 and PYU1_T004581 and PYU1_T010564 and PYU1_T005646 and PYU1_T004553 and PYU1_T000836) or (PYU1_T005193) or (PYU1_T008669 and PYU1_T013632) or (PYU1_T011534) or (PYU1_T013823) or (PYU1_T006385) or (PYU1_T013436) or (PYU1_T002182 and PYU1_T008886 and PYU1_T002181) or (PYU1_T013447 and PYU1_T013446) or (PYU1_T009707) or (PYU1_T012721) or (PYU1_T010631) or (PYU1_T004211) or (PYU1_T010171) or (PYU1_T010359) or (PYU1_T000763) or (PYU1_T005198) or (PYU1_T005462) or (PYU1_T011996 and PYU1_T011993 and PYU1_T012022 and PYU1_T011994 and PYU1_T012006 and PYU1_T012031 and PYU1_T012028 and PYU1_T012018 and PYU1_T011992 and PYU1_T011997 and PYU1_T012011 and PYU1_T012010 and PYU1_T012000 and PYU1_T012029 and PYU1_T005652 and PYU1_T012020 and PYU1_T012015 and PYU1_T012033 and PYU1_T011995 and PYU1_T005651) or (PYU1_T013435 and PYU1_T000765 and PYU1_T008666) or (PYU1_T011131) or (PYU1_T005194 and PYU1_T002495) or (PYU1_T000570) or (PYU1_T009557) or (PYU1_T011533) or (PYU1_T005461) or (PYU1_T000801) or (PYU1_T005652 and PYU1_T011992) or (PYU1_T013447) or (PYU1_T009404) or (PYU1_T005907) or (PYU1_T012029 and PYU1_T012028 and PYU1_T012020 and PYU1_T012018 and PYU1_T012022 and PYU1_T012015 and PYU1_T012033 and PYU1_T012010 and PYU1_T012011 and PYU1_T012000 and PYU1_T012006 and PYU1_T012031) or (PYU1_T010716) or (PYU1_T005646 and PYU1_T000836) or (PYU1_T004955) or (PYU1_T012717) or (PYU1_T007351) or (PYU1_T010564) or (PYU1_T005762) or (PYU1_T004581) or (PYU1_T004553) or (PYU1_T002708) or (PYU1_T014538) or (PYU1_T004556) or (PYU1_T011993 and PYU1_T011996 and PYU1_T011995 and PYU1_T011994 and PYU1_T011997) or (PYU1_T002562) or (PYU1_T007654) or (PYU1_T011080) or (PYU1_T012034) or (PYU1_T011999) or (PYU1_T012016) or (PYU1_T012021) or (PYU1_T012719) or (PYU1_T011998) or (PYU1_T000837) or (PYU1_T011653) or (PYU1_T009373) or (PYU1_T005463) or (PYU1_T012026) or (PYU1_T012008) or (PYU1_T012009) or (PYU1_T011648) or (PYU1_T012017) or (PYU1_T003564) or (PYU1_T012032) or (PYU1_T012013) or (PYU1_T000145) or (PYU1_T012024) or (PYU1_T006956) or (PYU1_T005905) or (PYU1_T012023) or (PYU1_T013687) or (PYU1_T012014)

4. RXN-15561
   an [E2 ubiquitin-conjugating enzyme]-S-ubiquitinyl-L-cysteine + a [protein]-L-lysine -> an [E2 ubiquitin-conjugating enzyme]-L-cysteine + a [protein]-N6-monoubiquitinyl-L-lysine + H+  (cytosol)
   Genes: (PYU1_T009452 and PYU1_T001731) or (PYU1_T010094 and PYU1_T009372) or (PYU1_T011480) or (PYU1_T005537) or (PYU1_T008558) or (PYU1_T005385) or (PYU1_T008077) or (PYU1_T004298 and PYU1_T006009) or (PYU1_T008302 and PYU1_T008303) or (PYU1_T004745) or (PYU1_T005757) or (PYU1_T000678) or (PYU1_T002482) or (PYU1_T003947) or (PYU1_T000613) or (PYU1_T008805) or (PYU1_T004987) or (PYU1_T012149 and PYU1_T007207 and PYU1_T000636 and PYU1_T014592) or (PYU1_T007868) or (PYU1_T008293) or (PYU1_T001276) or (PYU1_T013032) or (PYU1_T004504) or (PYU1_T006713) or (PYU1_T009253) or (PYU1_T010051) or (PYU1_T013937) or (PYU1_T007208) or (PYU1_T010943) or (PYU1_T009396) or (PYU1_T002824) or (PYU1_T000018) or (PYU1_T005912) or (PYU1_T009674) or (PYU1_T000633) or (PYU1_T005245) or (PYU1_T006320) or (PYU1_T014045) or (PYU1_T011959) or (PYU1_T005462 and PYU1_T005463) or (PYU1_T004622) or (PYU1_T007139) or (PYU1_T003574) or (PYU1_T013371) or (PYU1_T005146) or (PYU1_T008391) or (PYU1_T002375) or (PYU1_T013700) or (PYU1_T008518 and PYU1_T008482) or (PYU1_T010576 and PYU1_T002843) or (PYU1_T003046) or (PYU1_T003012) or (PYU1_T009283 and PYU1_T014438) or (PYU1_T014071) or (PYU1_T010092) or (PYU1_T004549 and PYU1_T007030) or (PYU1_T008530) or (PYU1_T013290) or (PYU1_T002020) or (PYU1_T001731) or (PYU1_T005462) or (PYU1_T008667) or (PYU1_T012986) or (PYU1_T002998) or (PYU1_T004505) or (PYU1_T003167) or (PYU1_T013737) or (PYU1_T004298) or (PYU1_T001293 and PYU1_T008668) or (PYU1_T007539) or (PYU1_T002562) or (PYU1_T006009) or (PYU1_T001982) or (PYU1_T002012) or (PYU1_T009100) or (PYU1_T014401) or (PYU1_T009295 and PYU1_T003493) or (PYU1_T010309) or (PYU1_T012782) or (PYU1_T002199) or (PYU1_T014438) or (PYU1_T014867) or (PYU1_T013394) or (PYU1_T004549) or (PYU1_T000045) or (PYU1_T001981) or (PYU1_T003436) or (PYU1_T009452) or (PYU1_T009472) or (PYU1_T008826) or (PYU1_T009251) or (PYU1_T003955) or (PYU1_T007432) or (PYU1_T005390) or (PYU1_T012771) or (PYU1_T007485) or (PYU1_T006082) or (PYU1_T007621) or (PYU1_T010576) or (PYU1_T004506) or (PYU1_T004437) or (PYU1_T007030) or (PYU1_T007207) or (PYU1_T013829 and PYU1_T012473 and PYU1_T012475) or (PYU1_T002172) or (PYU1_T001981 and PYU1_T007621 and PYU1_T001982 and PYU1_T012771) or (PYU1_T012683) or (PYU1_T010773) or (PYU1_T005463) or (PYU1_T009264) or (PYU1_T012297) or (PYU1_T005206) or (PYU1_T009397) or (PYU1_T000316 and PYU1_T000315) or (PYU1_T010987) or (PYU1_T004987 and PYU1_T007160) or (PYU1_T007654) or (PYU1_T005803 and PYU1_T008258) or (PYU1_T013382) or (PYU1_T007084) or (PYU1_T006743) or (PYU1_T003688) or (PYU1_T005912 and PYU1_T005911) or (PYU1_T000843) or (PYU1_T003257) or (PYU1_T010215 and PYU1_T007491) or (PYU1_T006676) or (PYU1_T012186) or (PYU1_T003471) or (PYU1_T011145) or (PYU1_T014654) or (PYU1_T011195) or (PYU1_T014009) or (PYU1_T003002 and PYU1_T003003) or (PYU1_T009453 and PYU1_T005014 and PYU1_T005015 and PYU1_T004976 and PYU1_T013139 and PYU1_T014285 and PYU1_T014102) or (PYU1_T002672) or (PYU1_T007160) or (PYU1_T002843) or (PYU1_T008392) or (PYU1_T006864) or (PYU1_T002362) or (PYU1_T002691) or (PYU1_T010027) or (PYU1_T008261) or (PYU1_T008806) or (PYU1_T006910) or (PYU1_T001000) or (PYU1_T008557) or (PYU1_T001795) or (PYU1_T002839) or (PYU1_T002711) or (PYU1_T008266) or (PYU1_T011930) or (PYU1_T004239) or (PYU1_T000756) or (PYU1_T002833) or (PYU1_T008669) or (PYU1_T001753) or (PYU1_T014819) or (PYU1_T010944)

5. UBIQUITIN--PROTEIN-LIGASE-RXN
   an [E1 ubiquitin-activating enzyme]-L-cysteine + ATP + a [ubiquitin] C-terminal glycine -> an [E1 ubiquitin-activating enzyme]-S-ubiquitinyl-L-cysteine + AMP + diphosphate  (cytosol)
   Genes: (PYU1_T012467) or (PYU1_T011253) or (PYU1_T004556 and PYU1_T005762 and PYU1_T002708 and PYU1_T010716 and PYU1_T014538 and PYU1_T004581 and PYU1_T010564 and PYU1_T005646 and PYU1_T004553 and PYU1_T000836) or (PYU1_T012210) or (PYU1_T004150) or (PYU1_T012537) or (PYU1_T005980) or (PYU1_T010651) or (PYU1_T011787) or (PYU1_T005426) or (PYU1_T012233) or (PYU1_T002141) or (PYU1_T005209) or (PYU1_T012232) or (PYU1_T005770) or (PYU1_T003067) or (PYU1_T014083) or (PYU1_T005240 and PYU1_T008144 and PYU1_T012331 and PYU1_T006579 and PYU1_T012279 and PYU1_T012283 and PYU1_T001565 and PYU1_T012281 and PYU1_T008137) or (PYU1_T014179) or (PYU1_T005427) or (PYU1_T005703) or (PYU1_T010653) or (PYU1_T000690) or (PYU1_T000691) or (PYU1_T010650) or (PYU1_T003572) or (PYU1_T010652)

Genes: PYU1_T011253, PYU1_T000879, PYU1_T004150, PYU1_T002359, PYU1_T002356, PYU1_T004247, PYU1_T012091, PYU1_T010610, PYU1_T012537, PYU1_T008759, PYU1_T004117, PYU1_T010303, PYU1_T014413, PYU1_T011049, PYU1_T005980, PYU1_T007938, PYU1_T012467, PYU1_T004556, PYU1_T005762, PYU1_T002708, PYU1_T010716, PYU1_T014538, PYU1_T004581, PYU1_T010564, PYU1_T005646, PYU1_T004553, PYU1_T000836, PYU1_T012210, PYU1_T010651, PYU1_T011787, PYU1_T005426, PYU1_T008760, PYU1_T001073, PYU1_T011263, PYU1_T011254, PYU1_T004151, PYU1_T004211, PYU1_T002182, PYU1_T008886, PYU1_T002181, PYU1_T005572, PYU1_T004491, PYU1_T002621, PYU1_T011319, PYU1_T013085, PYU1_T013086, PYU1_T013057, PYU1_T013436, PYU1_T007654, PYU1_T013435, PYU1_T000765, PYU1_T008666, PYU1_T005193, PYU1_T002929, PYU1_T010945, PYU1_T002928, PYU1_T006385, PYU1_T011080, PYU1_T006221, PYU1_T013823, PYU1_T011534, PYU1_T008669, PYU1_T013632, PYU1_T002647, PYU1_T013631, PYU1_T013447, PYU1_T013446, PYU1_T009707, PYU1_T012721, PYU1_T010631, PYU1_T010171, PYU1_T010359, PYU1_T000763, PYU1_T005198, PYU1_T005462, PYU1_T011996, PYU1_T011993, PYU1_T012022, PYU1_T011994, PYU1_T012006, PYU1_T012031, PYU1_T012028, PYU1_T012018, PYU1_T011992, PYU1_T011997, PYU1_T012011, PYU1_T012010, PYU1_T012000, PYU1_T012029, PYU1_T005652, PYU1_T012020, PYU1_T012015, PYU1_T012033, PYU1_T011995, PYU1_T005651, PYU1_T011131, PYU1_T005194, PYU1_T002495, PYU1_T000570, PYU1_T009557, PYU1_T011533, PYU1_T005461, PYU1_T000801, PYU1_T009404, PYU1_T005907, PYU1_T004955, PYU1_T012717, PYU1_T007351, PYU1_T002562, PYU1_T012034, PYU1_T011999, PYU1_T012016, PYU1_T012021, PYU1_T012719, PYU1_T011998, PYU1_T000837, PYU1_T011653, PYU1_T009373, PYU1_T005463, PYU1_T012026, PYU1_T012008, PYU1_T012009, PYU1_T011648, PYU1_T012017, PYU1_T003564, PYU1_T012032, PYU1_T012013, PYU1_T000145, PYU1_T012024, PYU1_T006956, PYU1_T005905, PYU1_T012023, PYU1_T013687, PYU1_T012014, PYU1_T009452, PYU1_T001731, PYU1_T010094, PYU1_T009372, PYU1_T011480, PYU1_T005537, PYU1_T008558, PYU1_T005385, PYU1_T008077, PYU1_T004298, PYU1_T006009, PYU1_T008302, PYU1_T008303, PYU1_T004745, PYU1_T005757, PYU1_T000678, PYU1_T002482, PYU1_T003947, PYU1_T000613, PYU1_T008805, PYU1_T004987, PYU1_T012149, PYU1_T007207, PYU1_T000636, PYU1_T014592, PYU1_T007868, PYU1_T008293, PYU1_T001276, PYU1_T013032, PYU1_T004504, PYU1_T006713, PYU1_T009253, PYU1_T010051, PYU1_T013937, PYU1_T007208, PYU1_T010943, PYU1_T009396, PYU1_T002824, PYU1_T000018, PYU1_T005912, PYU1_T009674, PYU1_T000633, PYU1_T005245, PYU1_T006320, PYU1_T014045, PYU1_T011959, PYU1_T004622, PYU1_T007139, PYU1_T003574, PYU1_T013371, PYU1_T005146, PYU1_T008391, PYU1_T002375, PYU1_T013700, PYU1_T008518, PYU1_T008482, PYU1_T010576, PYU1_T002843, PYU1_T003046, PYU1_T003012, PYU1_T009283, PYU1_T014438, PYU1_T014071, PYU1_T010092, PYU1_T004549, PYU1_T007030, PYU1_T008530, PYU1_T013290, PYU1_T002020, PYU1_T008667, PYU1_T012986, PYU1_T002998, PYU1_T004505, PYU1_T003167, PYU1_T013737, PYU1_T001293, PYU1_T008668, PYU1_T007539, PYU1_T001982, PYU1_T002012, PYU1_T009100, PYU1_T014401, PYU1_T009295, PYU1_T003493, PYU1_T010309, PYU1_T012782, PYU1_T002199, PYU1_T014867, PYU1_T013394, PYU1_T000045, PYU1_T001981, PYU1_T003436, PYU1_T009472, PYU1_T008826, PYU1_T009251, PYU1_T003955, PYU1_T007432, PYU1_T005390, PYU1_T012771, PYU1_T007485, PYU1_T006082, PYU1_T007621, PYU1_T004506, PYU1_T004437, PYU1_T013829, PYU1_T012473, PYU1_T012475, PYU1_T002172, PYU1_T012683, PYU1_T010773, PYU1_T009264, PYU1_T012297, PYU1_T005206, PYU1_T009397, PYU1_T000316, PYU1_T000315, PYU1_T010987, PYU1_T007160, PYU1_T005803, PYU1_T008258, PYU1_T013382, PYU1_T007084, PYU1_T006743, PYU1_T003688, PYU1_T005911, PYU1_T000843, PYU1_T003257, PYU1_T010215, PYU1_T007491, PYU1_T006676, PYU1_T012186, PYU1_T003471, PYU1_T011145, PYU1_T014654, PYU1_T011195, PYU1_T014009, PYU1_T003002, PYU1_T003003, PYU1_T009453, PYU1_T005014, PYU1_T005015, PYU1_T004976, PYU1_T013139, PYU1_T014285, PYU1_T014102, PYU1_T002672, PYU1_T008392, PYU1_T006864, PYU1_T002362, PYU1_T002691, PYU1_T010027, PYU1_T008261, PYU1_T008806, PYU1_T006910, PYU1_T001000, PYU1_T008557, PYU1_T001795, PYU1_T002839, PYU1_T002711, PYU1_T008266, PYU1_T011930, PYU1_T004239, PYU1_T000756, PYU1_T002833, PYU1_T001753, PYU1_T014819, PYU1_T010944, PYU1_T012233, PYU1_T002141, PYU1_T005209, PYU1_T012232, PYU1_T005770, PYU1_T003067, PYU1_T014083, PYU1_T005240, PYU1_T008144, PYU1_T012331, PYU1_T006579, PYU1_T012279, PYU1_T012283, PYU1_T001565, PYU1_T012281, PYU1_T008137, PYU1_T014179, PYU1_T005427, PYU1_T005703, PYU1_T010653, PYU1_T000690, PYU1_T000691, PYU1_T010650, PYU1_T003572, PYU1_T010652